KBase model GCF_000316605.1: Phenylalanine metabolism
Organism: [Leptolyngbya] sp. PCC 7376
5 reactions and 5 genes.
The model file names no subsystems; reactions are grouped by the subsystem or pathway that their identifiers have in BiGG, VMH, KEGG or MetaCyc, so a group may be only a fragment of its pathway.

1. 2-phenylacetamide amidohydrolase (rxn01843_c0), EC 3.5.1.4
   H2O + H+ + 2-Phenylacetamide <-> NH3 + PACT  (cytosol)
   Genes: LEPTO7376_RS14895

2. acetaldehyde:NAD+ oxidoreductase (CoA-acetylating) (rxn00171_c0), EC 1.2.1.10
   NAD + CoA + Acetaldehyde <-> NADH + Acetyl-CoA + H+  (cytosol)
   Genes: LEPTO7376_RS01825

3. (S)-3-hydroxyacyl-CoA:NAD+ oxidoreductase (rxn04750_c0), EC 1.1.1.157, 1.1.1.35
   NAD + 4 H+ + (3S)-3-Hydroxyadipyl-CoA <-> NADH + 3-Oxoadipyl-CoA  (cytosol)
   Genes: LEPTO7376_RS17285

4. L-Phenylalanine:2-oxoglutarate aminotransferase (rxn00493_c0), EC 2.6.1.1, 2.6.1.5, 2.6.1.57
   2-Oxoglutarate + L-Phenylalanine <-> L-Glutamate + Phenylpyruvate  (cytosol)
   Genes: LEPTO7376_RS21485

5. Phenylpyruvate:oxygen oxidoreductase (hydroxylating,decarboxylating) (rxn00999_c0), EC 1.13.11.27
   O2 + Phenylpyruvate -> CO2 + 2-Hydroxyphenylacetate  (cytosol)
   Genes: LEPTO7376_RS00180

Genes: LEPTO7376_RS14895, LEPTO7376_RS01825, LEPTO7376_RS00180, LEPTO7376_RS17285, LEPTO7376_RS21485